# Pentose phosphate pathway - Herbiconiux sp. L3-i23
KEGG pathway heh00030
Organism: Herbiconiux sp. L3-i23 (Prokaryotes > Bacteria > Actinomycetota > Herbiconiux)
Derived from the reference map by orthology, which does not show that the pathway is active here.
Class: Metabolism > Carbohydrate metabolism

[Pentose phosphate pathway (Pentose phosphate cycle) (module M00004, complete in this genome)]
Step 1: beta-D-Glucose 6-phosphate => D-Glucono-1,5-lactone 6-phosphate. beta-D-Glucose 6-phosphate + NADP+ <=> D-Glucono-1,5-lactone 6-phosphate + NADPH + H+ (R02736, EC 1.1.1.363, 1.1.1.49). Catalysed by glucose-6-phosphate 1-dehydrogenase: zwf_2 (L3i23_15010). Alternatively: beta-D-Glucose 6-phosphate + NAD+ <=> D-Glucono-1,5-lactone 6-phosphate + NADH + H+ (R10907, EC 1.1.1.363). Catalysed by glucose-6-phosphate 1-dehydrogenase: zwf_2.
Step 2: D-Glucono-1,5-lactone 6-phosphate => 6-Phospho-D-gluconate. D-Glucono-1,5-lactone 6-phosphate + H2O <=> 6-Phospho-D-gluconate (R02035, EC 3.1.1.31). Catalysed by 6-phosphogluconolactonase: pgl (L3i23_15030).
Step 3: 6-Phospho-D-gluconate => D-Ribulose 5-phosphate. 6-Phospho-D-gluconate + NADP+ <=> D-Ribulose 5-phosphate + CO2 + NADPH + H+ (R01528, EC 1.1.1.44). Catalysed by 6-phosphogluconate dehydrogenase: L3i23_00030, gnd_1 (L3i23_13440), gnd_2 (L3i23_23920). Alternatively: 6-Phospho-D-gluconate + NAD+ <=> D-Ribulose 5-phosphate + CO2 + NADH + H+ (R10221, EC 1.1.1.343). Catalysed by 6-phosphogluconate dehydrogenase: L3i23_00030, gnd_1, gnd_2.
Step 4: D-Ribulose 5-phosphate <=> D-Xylulose 5-phosphate (R01529, EC 5.1.3.1). Catalysed by ribulose-phosphate 3-epimerase: rpe (L3i23_15450).
Step 5: From the product of step 3: D-Ribulose 5-phosphate <=> D-Ribose 5-phosphate. D-Ribose 5-phosphate <=> D-Ribulose 5-phosphate (R01056, EC 5.3.1.6). Catalysed by ribose 5-phosphate isomerase B: L3i23_19930.
Step 6: D-Ribose 5-phosphate + D-Xylulose 5-phosphate <=> Sedoheptulose 7-phosphate + D-Glyceraldehyde 3-phosphate. Sedoheptulose 7-phosphate + D-Glyceraldehyde 3-phosphate <=> D-Ribose 5-phosphate + D-Xylulose 5-phosphate (R01641, EC 2.2.1.1). Catalysed by transketolase: tktB (L3i23_03210), L3i23_03220, tktA (L3i23_14980).
Step 7: Sedoheptulose 7-phosphate + D-Glyceraldehyde 3-phosphate <=> D-Erythrose 4-phosphate + D-Fructose 6-phosphate (R08575, EC 2.2.1.2). Catalysed by transaldolase: talA (L3i23_14990).
Step 8: D-Erythrose 4-phosphate + D-Xylulose 5-phosphate <=> D-Fructose 6-phosphate + D-Glyceraldehyde 3-phosphate. D-Fructose 6-phosphate + D-Glyceraldehyde 3-phosphate <=> D-Erythrose 4-phosphate + D-Xylulose 5-phosphate (R01067, EC 2.2.1.1). Catalysed by transketolase: tktB, L3i23_03220, tktA.
Step 9: D-Fructose 6-phosphate <=> alpha-D-Glucose 6-phosphate. alpha-D-Glucose 6-phosphate <=> D-Fructose 6-phosphate (R13199, EC 5.3.1.9). Catalysed by glucose-6-phosphate isomerase: pgi_1 (L3i23_15000), pgi_2 (L3i23_27230).
Step 10: alpha-D-Glucose 6-phosphate <=> beta-D-Glucose 6-phosphate (R02739, EC 5.3.1.9). Catalysed by glucose-6-phosphate isomerase: pgi_1, pgi_2.

[Formaldehyde assimilation, ribulose monophosphate pathway (module M00345, partly present)]
Step 1: D-Ribulose 5-phosphate + Formaldehyde <=> D-arabino-Hex-3-ulose 6-phosphate. Reaction R05338. No gene is listed for this step.
Step 2: D-arabino-Hex-3-ulose 6-phosphate <=> D-Fructose 6-phosphate (R05339, EC 5.3.1.27). Catalysed by 6-phospho-3-hexuloisomerase: L3i23_13450.
Step 3: D-Fructose 6-phosphate => D-Fructose 1,6-bisphosphate. ATP + D-Fructose 6-phosphate <=> ADP + D-Fructose 1,6-bisphosphate (R00756, EC 2.7.1.11). Catalysed by ATP-dependent phosphofructokinase / diphosphate-dependent phosphofructokinase: pfkA (L3i23_00090).
Step 4: D-Fructose 1,6-bisphosphate <=> D-Glyceraldehyde 3-phosphate. D-Fructose 1,6-bisphosphate <=> Glycerone phosphate + D-Glyceraldehyde 3-phosphate (R01068, EC 4.1.2.13). Catalysed by fructose-bisphosphate aldolase, class II: L3i23_08860, fba (L3i23_23330).

[Further reactions]
* 2-Dehydro-3-deoxy-6-phospho-D-gluconate <=> D-Glyceraldehyde 3-phosphate + Pyruvate (R05605, EC 4.1.2.14). Catalysed by 2-dehydro-3-deoxyphosphogluconate aldolase / (4S)-4-hydroxy-2-oxoglutarate aldolase: eda (L3i23_13710).
* D-Ribose 5-phosphate <=> 5-Phospho-alpha-D-ribose 1-diphosphate. ATP + D-Ribose 5-phosphate <=> AMP + 5-Phospho-alpha-D-ribose 1-diphosphate (R01049, EC 2.7.6.1). Catalysed by ribose-phosphate pyrophosphokinase: prs (L3i23_24010).
* 2-Dehydro-3-deoxy-D-gluconate => 2-Dehydro-3-deoxy-6-phospho-D-gluconate. ATP + 2-Dehydro-3-deoxy-D-gluconate <=> ADP + 2-Dehydro-3-deoxy-6-phospho-D-gluconate (R01541, EC 2.7.1.45). Catalysed by 2-dehydro-3-deoxygluconokinase: L3i23_13700.
* D-Xylulose 5-phosphate => D-Glyceraldehyde 3-phosphate. D-Xylulose 5-phosphate + Orthophosphate <=> Acetyl phosphate + D-Glyceraldehyde 3-phosphate + H2O (R01621, EC 4.1.2.9). Catalysed by xylulose-5-phosphate/fructose-6-phosphate phosphoketolase: L3i23_05430.
* D-Fructose 6-phosphate <=> D-Fructose 1,6-bisphosphate. Diphosphate + D-Fructose 6-phosphate <=> Orthophosphate + D-Fructose 1,6-bisphosphate (R00764, EC 2.7.1.90). Catalysed by ATP-dependent phosphofructokinase / diphosphate-dependent phosphofructokinase: pfkA.
* D-Fructose 1,6-bisphosphate => D-Fructose 6-phosphate. D-Fructose 1,6-bisphosphate + H2O <=> D-Fructose 6-phosphate + Orthophosphate (R00762, EC 3.1.3.11). Catalysed by fructose-1,6-bisphosphatase II: L3i23_23320.
* alpha-D-Glucose 6-phosphate <=> beta-D-Fructose 6-phosphate (R02740, EC 5.3.1.9). Catalysed by glucose-6-phosphate isomerase: pgi_1, pgi_2.
* D-Gluconic acid => 6-Phospho-D-gluconate. ATP + D-Gluconic acid <=> ADP + 6-Phospho-D-gluconate (R01737, EC 2.7.1.12). Catalysed by gluconokinase: gntK (L3i23_23910); gluconokinase: L3i23_13390.
* D-Ribose <=> D-Ribose 5-phosphate. ATP + D-Ribose <=> ADP + D-Ribose 5-phosphate (R01051, EC 2.7.1.15). Catalysed by ribokinase: rbsK_1 (L3i23_03160).
* alpha-D-Ribose 1-phosphate <=> D-Ribose 5-phosphate (R01057, EC 5.4.2.2). Catalysed by phosphoglucomutase: L3i23_00930.
* beta-D-Glucose <=> D-Glucono-1,5-lactone. beta-D-Glucose + NAD+ <=> D-Glucono-1,5-lactone + NADH + H+ (R01520, EC 1.1.1.47). Catalysed by glucose 1-dehydrogenase: L3i23_06520.
* beta-D-Glucose <=> D-Glucono-1,5-lactone. beta-D-Glucose + NADP+ <=> D-Glucono-1,5-lactone + NADPH + H+ (R01521, EC 1.1.1.47). Catalysed by glucose 1-dehydrogenase: L3i23_06520.
* 2-Deoxy-D-ribose 5-phosphate <=> D-Glyceraldehyde 3-phosphate. 2-Deoxy-D-ribose 5-phosphate <=> D-Glyceraldehyde 3-phosphate + Acetaldehyde (R01066, EC 4.1.2.4). Catalysed by deoxyribose-phosphate aldolase: deoC (L3i23_15610).
* Deoxyribose <=> 2-Deoxy-D-ribose 5-phosphate. 2-Deoxy-D-ribose 5-phosphate + ADP <=> Deoxyribose + ATP (R02750, EC 2.7.1.15). Catalysed by ribokinase: rbsK_1.

[Modules complete in this genome]
* Pentose phosphate pathway (Pentose phosphate cycle) (M00004)
* PRPP biosynthesis, ribose-5P => PRPP (M00005)
* Pentose phosphate pathway, oxidative phase, glucose-6P => ribulose-5P (M00006)
* Pentose phosphate pathway, non-oxidative phase, fructose-6P => ribose-5P (M00007)
